Organism: Rhizopus stolonifer. Proteins placed by automatic annotation (unreviewed entries).

Sub-pathway: dehydro-D-arabinono-1,4-lactone from D-arabinose
Step 2 of 2: D-arabinono-1,4-lactone oxidase (EC 1.1.3.37). Genes: CU098_010844 (A0A367KHZ9)
  D-arabinono-1,4-lactone + O2 = dehydro-D-arabinono-1,4-lactone + H2O2 + H(+) [RHEA:23756]

Pathway: D-erythroascorbate biosynthesis (cofactor biosynthesis) in Rhizopus stolonifer.
